Organism: Nocardioides iriomotensis. Proteins placed by automatic annotation (unreviewed entries).

Sub-pathway: AMP from ADP
Step 1 of 1: adenylate kinase (EC 2.7.4.3). Genes: adk (ETU37_01070, A0A4V1Z2V6)
  AMP + ATP = 2 ADP [RHEA:12973]

Sub-pathway: AMP from adenine
Step 1 of 1: adenine phosphoribosyltransferase (EC 2.4.2.7). Genes: apt (ETU37_14490, A0A4Q5IYB9)
  AMP + diphosphate = 5-phospho-alpha-D-ribose 1-diphosphate + adenine [RHEA:16609]

Pathway: AMP biosynthesis via salvage pathway (purine metabolism) in Nocardioides iriomotensis.
